5-phospho-alpha-D-ribose 1-diphosphate biosynthesis in Methylomagnum ishizawai

Class: Metabolic intermediate biosynthesis. Proteins placed by automatic annotation (unreviewed entries).

Sub-pathway: 5-phospho-alpha-D-ribose 1-diphosphate from D-ribose 5-phosphate (route I)
Step 1 of 1: ribose-phosphate diphosphokinase (EC 2.7.6.1). Genes: prs (SAMN02949497_1380, A0A1Y6CUT7)
  D-ribose 5-phosphate + ATP = 5-phospho-alpha-D-ribose 1-diphosphate + AMP + H(+) [RHEA:15609]
